Pathway: Fructose and mannose metabolism - Babylonia areolata (ivory shell)
KEGG pathway barl00051
Organism: Babylonia areolata (ivory shell) (Eukaryotes > Animals > other Protostomes > Mollusks)
Genes are placed on KEGG's reference pathway by orthology. The organism may not use every step.
Only part of this genome's gene assignments is listed here.
Class: Metabolism > Carbohydrate metabolism

## GDP-Man biosynthesis, Man => GDP-Man (module M01015, complete in this genome)
1) D-Mannose => D-Mannose 6-phosphate. ATP + D-Mannose <=> ADP + D-Mannose 6-phosphate (R01326, EC 2.7.1.1). Catalysed by hexokinase: 143282901.
2) D-Mannose 6-phosphate <=> D-Mannose 1-phosphate (R01818, EC 5.4.2.8). Catalysed by phosphomannomutase: 143281601.
3) D-Mannose 1-phosphate => GDP-mannose. GTP + D-Mannose 1-phosphate <=> Diphosphate + GDP-mannose (R00885, EC 2.7.7.13). Catalysed by mannose-1-phosphate guanylyltransferase: 143284786.

## Further reactions
- GDP-4-dehydro-6-deoxy-D-mannose => GDP-L-fucose. GDP-L-fucose + NADP+ <=> GDP-4-dehydro-6-deoxy-D-mannose + NADPH + H+ (R05692, EC 1.1.1.271). Catalysed by GDP-L-fucose synthase: 143282676.
- D-Fructose => D-Fructose 6-phosphate. ATP + D-Fructose <=> ADP + D-Fructose 6-phosphate (R00760, EC 2.7.1.1). Catalysed by hexokinase: 143282901.
- D-Fructose 6-phosphate => D-Fructose 1,6-bisphosphate. ATP + D-Fructose 6-phosphate <=> ADP + D-Fructose 1,6-bisphosphate (R00756, EC 2.7.1.11). Catalysed by 6-phosphofructokinase 1: 143277158.
- D-Fructose 1,6-bisphosphate => D-Fructose 6-phosphate. D-Fructose 1,6-bisphosphate + H2O <=> D-Fructose 6-phosphate + Orthophosphate (R00762, EC 3.1.3.11). Catalysed by fructose-1,6-bisphosphatase I: 143292848.
- beta-D-Fructose 2,6-bisphosphate => D-Fructose 6-phosphate. beta-D-Fructose 2,6-bisphosphate + H2O <=> D-Fructose 6-phosphate + Orthophosphate (R00763, EC 3.1.3.46). Catalysed by 6-phosphofructo-2-kinase / fructose-2,6-biphosphatase 1: 143284546.
- L-Rhamnonate => 2-Dehydro-3-deoxy-L-rhamnonate. L-Rhamnonate <=> 2-Dehydro-3-deoxy-L-rhamnonate + H2O (R03774, EC 4.2.1.90). Catalysed by L-rhamnonate dehydratase: 143293155.
- alpha-D-Glucose <=> D-Fructose (R00878, EC 5.3.1.5). Catalysed by xylose isomerase: 143280439.
- L-Fucose 1-phosphate <=> GDP-L-fucose. GTP + L-Fucose 1-phosphate <=> Diphosphate + GDP-L-fucose (R01951, EC 2.7.7.30). Catalysed by fucose-1-phosphate guanylyltransferase: 143284012.
- L-Fuconate => 2-Dehydro-3-deoxy-L-fuconate. L-Fuconate <=> 2-Dehydro-3-deoxy-L-fuconate + H2O (R03688, EC 4.2.1.68). Catalysed by L-fuconate dehydratase: 143294972.

## Modules complete in this genome
- GDP-Man biosynthesis, Man => GDP-Man (M01015)
- GDP-Man biosynthesis, Fru-6P => GDP-Man (M01000)
